Glycolysis in Iodidimonas gelatinilytica

Class: Carbohydrate degradation. Proteins placed by automatic annotation (unreviewed entries).

Sub-pathway: D-glyceraldehyde 3-phosphate and glycerone phosphate from D-glucose
Step 2 of 4: glucose-6-phosphate isomerase (EC 5.3.1.9). Genes: pgi (JCM17845_04510, A0A5A7MV77)
  alpha-D-glucose 6-phosphate = beta-D-fructose 6-phosphate [RHEA:11816]

Sub-pathway: D-glyceraldehyde 3-phosphate from glycerone phosphate
Step 1 of 1: triose-phosphate isomerase (EC 5.3.1.1). Genes: JCM17845_18170 (A0A5A7N0L7)
  D-glyceraldehyde 3-phosphate = dihydroxyacetone phosphate [RHEA:18585]

Sub-pathway: pyruvate from D-glyceraldehyde 3-phosphate
Step 2 of 5: phosphoglycerate kinase (EC 2.7.2.3). Genes: pgk (JCM17845_24720, A0A5A7N445)
  (2R)-3-phosphoglycerate + ATP = (2R)-3-phospho-glyceroyl phosphate + ADP [RHEA:14801]
Step 3 of 5: phosphoglycerate mutase (2,3-diphosphoglycerate-dependent) (EC 5.4.2.11); phosphoglycerate mutase (2,3-diphosphoglycerate-independent) (EC 5.4.2.12). Genes: gpmA (JCM17845_02650, A0A5A7MUQ3)
  (2R)-2-phosphoglycerate = (2R)-3-phosphoglycerate [RHEA:15901]
Step 4 of 5: phosphopyruvate hydratase (EC 4.2.1.11). Genes: eno (JCM17845_20610, A0A5A7N015)
  (2R)-2-phosphoglycerate = phosphoenolpyruvate + H2O [RHEA:10164]
Step 5 of 5: pyruvate kinase (EC 2.7.1.40). Genes: JCM17845_00780 (A0A5A7MNB2), JCM17845_00790 (A0A5A7MQ85)
  pyruvate + ATP = phosphoenolpyruvate + ADP + H(+) [RHEA:18157]
